Cofactor and Prosthetic Group Biosynthesis in Dietzia timorensis ID05 A0528
Subsystem of EMBL GEMs Dietzia timorensis ID05 A0528, a genome-scale metabolic model of Dietzia timorensis ID05 A0528. It holds 115 reactions and 97 genes.
The model file names no subsystems; reactions are grouped by the subsystem or pathway that their identifiers have in BiGG, VMH, KEGG or MetaCyc, so a group may be only a fragment of its pathway.

reaction | equation | compartment | EC | gene rule | PMID
ADCL: 4-aminobenzoate synthase | 4-amino-4-deoxychorismate -> 4-Aminobenzoate + H+ + Pyruvate | cytosol | 4.1.3.38 | WP_067471013.1 or WP_082908388.1 | -
DHPS2: Dihydropteroate synthase | 4-Aminobenzoate + 6-hydroxymethyl-dihydropterin pyrophosphate -> Dihydropteroate + Diphosphate | cytosol | 2.5.1.15 | WP_067475463.1 or WP_075845143.1 | -
DHFS: Dihydrofolate synthase | ATP + Dihydropteroate + L-Glutamate -> ADP + 7,8-Dihydrofolate + H+ + Phosphate | cytosol | 6.3.2.17 | WP_082908314.1 | -
DHFR: Dihydrofolate reductase | 7,8-Dihydrofolate + H+ + NADPH <-> NADP+ + 5,6,7,8-Tetrahydrofolate | cytosol | 1.5.1.3 | WP_067472734.1 | -
DXPS: 1-deoxy-D-xylulose 5-phosphate synthase | Glyceraldehyde 3-phosphate + H+ + Pyruvate -> CO2 + 1-deoxy-D-xylulose 5-phosphate | cytosol | 2.2.1.7 | WP_067470948.1 | -
PDX5PS: Pyridoxine 5'-phosphate synthase | 1-deoxy-D-xylulose 5-phosphate + NAD+ + O-Phospho-4-hydroxy-L-threonine -> CO2 + H+ + 2 H2O + NADH + Pyridoxine 5'-phosphate + Phosphate | cytosol | - | - | -
PDX5POi: Pyridoxine 5'-phosphate oxidase | O2 + Pyridoxine 5'-phosphate -> Hydrogen peroxide + Pyridoxal 5'-phosphate | cytosol | 1.4.3.5 | WP_082908438.1 | -
ALATA_L2: Alanine transaminase | L-Alanine + Pyridoxal 5'-phosphate -> Pyridoxamine 5'-phosphate + Pyruvate | cytosol | - | - | -
PYAM5PO: Pyridoxamine 5'-phosphate oxidase | H2O + O2 + Pyridoxamine 5'-phosphate -> Hydrogen peroxide + Ammonium + Pyridoxal 5'-phosphate | cytosol | 1.4.3.5 | WP_082908438.1 | -
THZPSN: Thiazole phosphate synthesis | ATP + L-Cysteine + 1-deoxy-D-xylulose 5-phosphate + L-Tyrosine -> 4-Methyl-5-(2-phosphoethyl)-thiazole + L-Alanine + AMP + CO2 + H+ + H2O + Diphosphate + 4-Hydroxy-benzyl alcohol | cytosol | - | WP_067472893.1 or WP_067472896.1 | -
TMPPP: Thiamine-phosphate diphosphorylase | 2-Methyl-4-amino-5-hydroxymethylpyrimidine diphosphate + 4-Methyl-5-(2-phosphoethyl)-thiazole + H+ -> Diphosphate + Thiamin monophosphate | cytosol | 2.5.1.3 | WP_067475730.1 or WP_082908399.1 | -
TMPK: Thiamine-phosphate kinase | ATP + Thiamin monophosphate -> ADP + Thiamine diphosphate | cytosol | 2.7.4.16 | WP_067477047.1 | -
OXGDC2: 2-oxoglutarate decarboxylase | 2-Oxoglutarate + H+ + Thiamine diphosphate -> CO2 + Succinate semialdehyde-thiamin diphosphate anion | cytosol | 4.1.1.71 | WP_075844997.1 | -
SHCHCS2: 2-succinyl-6-hydroxy-2,4-cyclohexadiene 1-carboxylate synthase | Isochorismate + Succinate semialdehyde-thiamin diphosphate anion -> 2-Succinyl-6-hydroxy-2,4-cyclohexadiene-1-carboxylate + Pyruvate + Thiamine diphosphate | cytosol | - | WP_075844997.1 | -
SUCBZS: O-succinylbenzoate-CoA synthase | 2-Succinyl-6-hydroxy-2,4-cyclohexadiene-1-carboxylate -> H2O + O-Succinylbenzoate | cytosol | 4.2.1.113 | WP_075845175.1 | -
SUCBZL: O-succinylbenzoate-CoA ligase | ATP + CoA + O-Succinylbenzoate -> AMP + Diphosphate + O-Succinylbenzoyl-CoA | cytosol | 6.2.1.26 | WP_082908660.1 or WP_083657643.1 | -
NPHS: Naphthoate synthase | O-Succinylbenzoyl-CoA -> CoA + 1,4-Dihydroxy-2-naphthoate | cytosol | 4.1.3.36 | WP_075845001.1 | -
DHNAOT: 1,4-dihydroxy-2-naphthoate octaprenyltransferase | 1,4-Dihydroxy-2-naphthoate + All-trans-Octaprenyl diphosphate -> 2-Demethylmenaquinone 8 + CO2 + H+ + Diphosphate | cytosol | - | WP_075845003.1 | -
AMMQT8_2: S-adenosylmethione:2-demethylmenaquinone methyltransferase | 2-Demethylmenaquinone 8 + S-Adenosyl-L-methionine -> S-Adenosyl-L-homocysteine + H+ + Menaquinone 8 | cytosol | - | WP_082908555.1 | -
TDP: Thiamin pyrophosphatase | H2O + Thiamine diphosphate -> H+ + Phosphate + Thiamin monophosphate | cytosol | 3.6.1.15 | WP_083657663.1 | -
THMDP: Acidphosphatase | 2 H2O + Thiamine diphosphate -> H+ + 2 Phosphate + Thiamin | cytosol | 3.1.3.2 | - | -
AMMQLT8: S-adenosylmethione:2-demthylmenaquinole methyltransferase (menaquinone 8) | 2-Demethylmenaquinol 8 + S-Adenosyl-L-methionine -> S-Adenosyl-L-homocysteine + H+ + Menaquinol 8 | cytosol | 2.1.1.163 | WP_067472986.1 or WP_067476503.1 | -
ASP1DC: Aspartate 1-decarboxylase | L-Aspartate + H+ -> Beta-Alanine + CO2 | cytosol | 4.1.1.15 | WP_067477524.1 | -
PANTS: Pantothenate synthase | Beta-Alanine + ATP + (R)-Pantoate -> AMP + H+ + (R)-Pantothenate + Diphosphate | cytosol | 6.3.2.1 | WP_075844815.1 | -
PNTK: Pantothenate kinase | ATP + (R)-Pantothenate -> D-4'-Phosphopantothenate + ADP + H+ | cytosol | 2.7.1.33 | WP_067475076.1 | -
PPNCL2: Phosphopantothenate-cysteine ligase | D-4'-Phosphopantothenate + CTP + L-Cysteine -> N-((R)-4-Phosphopantothenoyl)-L-cysteine + CMP + H+ + Diphosphate | cytosol | 6.3.2.5 | WP_067471045.1 | -
PPCDC: Phosphopantothenoylcysteine decarboxylase | N-((R)-4-Phosphopantothenoyl)-L-cysteine + H+ -> CO2 + Pantetheine 4'-phosphate | cytosol | 4.1.1.36 | WP_067471045.1 | -
PTPATi: Pantetheine-phosphate adenylyltransferase | ATP + H+ + Pantetheine 4'-phosphate -> Dephospho-CoA + Diphosphate | cytosol | 2.7.7.3 | WP_067477030.1 | -
DPCOAK: Dephospho-CoA kinase | ATP + Dephospho-CoA -> ADP + CoA + H+ | cytosol | 2.7.1.24 | WP_082908402.1 | -
ASPO6: L-aspartate oxidase | L-Aspartate + O2 -> H+ + Hydrogen peroxide + Iminoaspartate | cytosol | 1.4.3.16 | - | -
QULNS: Quinolinate synthase | Dihydroxyacetone phosphate + Iminoaspartate -> 2 H2O + Phosphate + Quinolinate | cytosol | 2.5.1.72 | WP_067473061.1 | -
NNDPR: Nicotinate-nucleotide diphosphorylase (carboxylating) | 2 H+ + 5-Phospho-alpha-D-ribose 1-diphosphate + Quinolinate -> CO2 + Nicotinate D-ribonucleotide + Diphosphate | cytosol | 2.4.2.19 | WP_082908406.1 | -
BTS2: Biotin synthase (ala-L producing) | L-Cysteine + Dethiobiotin -> L-Alanine + Biotin + 2 H+ | cytosol | - | WP_067473070.1 | -
BTS3r: Biotin synthase | Dethiobiotin + 2 Sulfur <-> Biotin + Hydrogen sulfide | cytosol | 2.8.1.6 | WP_067473070.1 | -
CBIAT: Cobinamide adenyltransferase | ATP + Cobinamide + H+ <-> Adenosyl cobinamide + Inorganic triphosphate | cytosol | 2.5.1.17 | WP_067471747.1 | -
CBLAT: Cob(I)alamin adenosyltransferase | ATP + Cob(I)alamin + H+ <-> Adenosylcobalamin + Inorganic triphosphate | cytosol | 2.5.1.17 | WP_067471747.1 | -
CBIAT_DELETE: Cobinamide adenyltransferase | ATP + Cobinamide + H2O -> Adenosyl cobinamide + Phosphate + Diphosphate | cytosol | - | - | -
CBLAT_DELETE: Cob(I)alamin adenosyltransferase | ATP + Cob(I)alamin + H2O -> Adenosylcobalamin + Phosphate + Diphosphate | cytosol | 2.5.1.17 | - | -
CHRPL: Chorismate pyruvate lyase | Chorismate -> 4-Hydroxybenzoate + Pyruvate | cytosol | 4.1.3.40 | - | -
DB4PS: 3,4-Dihydroxy-2-butanone-4-phosphate synthase | D-Ribulose 5-phosphate -> 3,4-dihydroxy-2-butanone 4-phosphate + Formate + H+ | cytosol | 4.1.99.12 | - | -
RBFSa: Riboflavin synthase | 4-(1-D-Ribitylamino)-5-aminouracil + 3,4-dihydroxy-2-butanone 4-phosphate -> 6,7-Dimethyl-8-(1-D-ribityl)lumazine + 2 H2O + Phosphate | cytosol | 2.5.1.78 | WP_067471061.1 and WP_067471341.1 | -
RBFSb: Riboflavin synthase | 2 6,7-Dimethyl-8-(1-D-ribityl)lumazine -> 4-(1-D-Ribitylamino)-5-aminouracil + Riboflavin | cytosol | 2.5.1.9 | WP_067471061.1 and WP_067471341.1 | -
RBFK: Riboflavin kinase | ATP + Riboflavin -> ADP + FMN + H+ | cytosol | 2.7.1.26 | WP_067474252.1 or WP_082908307.1 | -
FMNAT: FMN adenylyltransferase | ATP + FMN + H+ -> FAD + Diphosphate | cytosol | 2.7.7.2 | WP_067474252.1 | -
FMNRx: FMN reductase | FMN + H+ + NADH -> Reduced FMN + NAD+ | cytosol | 1.5.1.42 | WP_067471274.1 or WP_067473287.1 or WP_067477367.1 or WP_082908424.1 | -
FMNRx2: FMN reductase | FMN + H+ + NADPH -> Reduced FMN + NADP+ | cytosol | 1.5.1.39 | WP_067471274.1 or WP_067477367.1 or WP_082908424.1 | -
E4PD: Erythrose 4-phosphate dehydrogenase | D-Erythrose 4-phosphate + H2O + NAD+ <-> 4-Phospho-D-erythronate + 2 H+ + NADH | cytosol | 1.2.1.72 | - | -
PERD: Erythronate 4-phosphate (4per) dehydrogenase | 4-Phospho-D-erythronate + NAD+ <-> H+ + NADH + 2-Oxo-3-hydroxy-4-phosphobutanoate | cytosol | 1.1.1.290 | - | -
OHPBAT: O-Phospho-4-hydroxy-L-threonine:2-oxoglutarate aminotransferase | L-Glutamate + 2-Oxo-3-hydroxy-4-phosphobutanoate <-> 2-Oxoglutarate + O-Phospho-4-hydroxy-L-threonine | cytosol | 2.6.1.52 | WP_067473473.1 | -
FADRx: FAD reductase | FAD + H+ + NADH -> FADH2 + NAD+ | cytosol | 1.5.1.45 | WP_067475727.1 | -
GDPDPK: GDP diphosphokinase | ATP + GDP -> AMP + H+ + Guanosine 3',5'-bis(diphosphate) | cytosol | 2.7.6.5 | - | -
PPGPPDP: Guanosine-3',5'-bis(diphosphate) 3'-diphosphatase | H2O + Guanosine 3',5'-bis(diphosphate) -> GDP + Diphosphate | cytosol | 3.1.7.2 | WP_067476773.1 | -
GTHOr: Glutathione oxidoreductase | Oxidized glutathione + H+ + NADPH <-> 2 Reduced glutathione + NADP+ | cytosol | 1.8.1.7 | WP_067471756.1 | -
FALGTHLs: Formaldehyde glutathione ligase (spontaneous) | Formaldehyde + Reduced glutathione <-> Hydroxymethylglutathione | cytosol | 4.4.1.22 | none (spontaneous) | -
FALDH2: Formaldehyde dehydrogenase | Hydroxymethylglutathione + NAD+ <-> S-Formylglutathione + H+ + NADH | cytosol | 1.1.1, 1.1.1.284 | WP_006897512.1 or WP_067474478.1 | -
SFGTHi: S-Formylglutathione hydralase | S-Formylglutathione + H2O -> Formate + Reduced glutathione + H+ | cytosol | 3.1.2.12 | WP_075844969.1 or WP_082908379.1 or WP_083657603.1 | -
GTPCI: GTP cyclohydrolase I | GTP + H2O -> 2-Amino-4-hydroxy-6-(erythro-1,2,3-trihydroxypropyl)dihydropteridine triphosphate + Formate + H+ | cytosol | 3.5.4.16 | WP_082908767.1 | -
DNTPPA: Dihydroneopterin triphosphate pyrophosphatase | 2-Amino-4-hydroxy-6-(erythro-1,2,3-trihydroxypropyl)dihydropteridine triphosphate + H2O -> Dihydroneopterin monophosphate + H+ + Diphosphate | cytosol | 3.6.1.67 | WP_067474933.1 or WP_075844938.1 | -
DNMPPA: Dihydroneopterin monophosphate dephosphorylase | Dihydroneopterin monophosphate + H2O -> Dihydroneopterin + Phosphate | cytosol | 3.6.1.- | WP_067474933.1 or WP_067477839.1 or WP_075844938.1 | -
DHNPA2r: Dihydroneopterin aldolase reversible | Dihydroneopterin <-> 6-hydroxymethyl dihydropterin + Glycolaldehyde | cytosol | 4.1.2.25 | WP_067478607.1 | -
HPPK2: 6-hydroxymethyl-dihydropterin pyrophosphokinase | 6-hydroxymethyl dihydropterin + ATP -> 6-hydroxymethyl-dihydropterin pyrophosphate + AMP + H+ | cytosol | 2.7.6.3 | - | -
GTPCII2: GTP cyclohydrolase II (25drapp) | GTP + 3 H2O -> 2,5-Diamino-6-(ribosylamino)-4-(3H)-pyrimidinone 5'-phosphate + Formate + 2 H+ + Diphosphate | cytosol | 3.5.4.25 | - | -
DHPPDA2: Diaminohydroxyphosphoribosylaminopryrimidine deaminase (25drapp) | 2,5-Diamino-6-(ribosylamino)-4-(3H)-pyrimidinone 5'-phosphate + H+ + H2O -> 5-Amino-6-(5'-phosphoribosylamino)uracil + Ammonium | cytosol | 3.5.4.26 | WP_067471059.1 | -
APRAUR: 5-amino-6-(5-phosphoribosylamino)uracil reductase | 5-Amino-6-(5'-phosphoribosylamino)uracil + H+ + NADPH -> 5-Amino-6-(5'-phosphoribitylamino)uracil + NADP+ | cytosol | 1.1.1.193 | WP_075844925.1 | -
PMDPHT: Pyrimidine phosphatase | 5-Amino-6-(5'-phosphoribitylamino)uracil + H2O -> 4-(1-D-Ribitylamino)-5-aminouracil + Phosphate | cytosol | 3.1.3.- | - | -
GTPDPK: GTP diphosphokinase | ATP + GTP -> AMP + Guanosine 3'-diphosphate 5'-triphosphate + H+ | cytosol | 2.7.6.5 | WP_067470997.1 or WP_082908778.1 | -
GDPTPDP: Guanosine 3'-diphosphate 5'-triphosphate 3'-diphosphatase | Guanosine 3'-diphosphate 5'-triphosphate + H2O -> GTP + Diphosphate | cytosol | 3.1.7.2 | WP_067476773.1 | -
HETZK: Hydroxyethylthiazole kinase | 4-Methyl-5-(2-hydroxyethyl)-thiazole + ATP -> 4-Methyl-5-(2-phosphoethyl)-thiazole + ADP + H+ | cytosol | 2.7.1.50 | WP_067475727.1 | -
HMPK1: Hydroxymethylpyrimidine kinase (ATP) | 4-Amino-5-hydroxymethyl-2-methylpyrimidine + ATP -> 4-Amino-2-methyl-5-phosphomethylpyrimidine + ADP + H+ | cytosol | 2.7.1.49 | WP_067472945.1 | -
PMPK: Phosphomethylpyrimidine kinase | 4-Amino-2-methyl-5-phosphomethylpyrimidine + ATP -> 2-Methyl-4-amino-5-hydroxymethylpyrimidine diphosphate + ADP | cytosol | 2.7.4.7 | WP_067472945.1 | -
2MAHMP: 2-Methyl-4-amino-5-hydroxymethylpyrimidine diphosphatase | 2-Methyl-4-amino-5-hydroxymethylpyrimidine diphosphate + H2O -> 4-Amino-2-methyl-5-phosphomethylpyrimidine + H+ + Phosphate | cytosol | - | WP_083657663.1 | -
ICHORS: Isochorismate synthase | Chorismate <-> Isochorismate | cytosol | 5.4.4.2 | WP_082908353.1 | -
ICHORT: Isochorismatase | H2O + Isochorismate -> 2,3-Dihydro-2,3-dihydroxybenzoate + Pyruvate | cytosol | 3.3.2.1 | WP_067472142.1 | -
DHBD: 2,3-dihydro-2,3-dihydroxybenzoate dehydrogenase | 2,3-Dihydro-2,3-dihydroxybenzoate + NAD+ <-> 2,3-Dihydroxybenzoate + H+ + NADH | cytosol | 1.3.1.28 | WP_067472139.1 | -
DHBS: 2,3-dihydroxybenzoate adenylate synthase | 2,3-Dihydroxybenzoate + ATP + H+ -> (2,3-Dihydroxybenzoyl)adenylate + Diphosphate | cytosol | 2.7.7.58 | WP_067476927.1 or WP_067477605.1 | -
ENTCS: Enterochelin synthase | 3 (2,3-Dihydroxybenzoyl)adenylate + 3 L-seryl-AMP -> 6 AMP + Enterochelin + 9 H+ | cytosol | - | - | -
DHBSr: 2,3-dihydroxybenzoate adenylate synthase | 2,3-Dihydroxybenzoate + ATP -> (2,3-Dihydroxybenzoyl)adenylate + Diphosphate | cytosol | 2.7.7.58 | WP_067477605.1 | -
IPDDI: Isopentenyl-diphosphate D-isomerase | Isopentenyl diphosphate <-> Dimethylallyl diphosphate | cytosol | 5.3.3.2 | WP_075844768.1 | -
DMATT: Dimethylallyltranstransferase | Dimethylallyl diphosphate + Isopentenyl diphosphate -> Geranyl diphosphate + Diphosphate | cytosol | 2.5.1.1 | WP_067473180.1 or WP_067477775.1 | -
GRTT: Geranyltranstransferase | Geranyl diphosphate + Isopentenyl diphosphate -> Farnesyl diphosphate + Diphosphate | cytosol | 2.5.1.10 | WP_067475108.1 or WP_067477775.1 | -
OCTDPS: Octaprenyl pyrophosphate synthase | Farnesyl diphosphate + 5 Isopentenyl diphosphate -> All-trans-Octaprenyl diphosphate + 5 Diphosphate | cytosol | 2.5.1.90 | WP_067477775.1 | -
LIPOCT: Lipoyl(octanoyl) transferase | H+ + Octanoyl-ACP (n-C8:0ACP) -> Acyl carrier protein + Octanoate (protein bound) | cytosol | - | WP_067473267.1 | -
LIPOS: Lipoate synthase | [4Fe-4S] iron-sulfur cluster + 2 S-Adenosyl-L-methionine + H+ + NAD+ + Octanoate (protein bound) -> [2Fe-2S] iron-sulfur cluster + 2 5'-Deoxyadenosine + 2 Fe2+ + Lipoate (protein bound) + 2 L-Methionine + NADH | cytosol | - | WP_067473410.1 | -
BTS5: Biotin synthase | [2Fe-2S] iron-sulfur cluster + S-Adenosyl-L-methionine + Dethiobiotin -> [2Fe-1S] desulfurated iron-sulfur cluster + Biotin + 5'-Deoxyadenosine + H+ + L-Methionine | cytosol | - | - | -
I2FE2SR: ISC [2Fe-2S] regeneration | [2Fe-1S] desulfurated iron-sulfur cluster + IscS with bound sulfur + IscU scaffold protein -> 4 H+ + IscS sulfur acceptor protein + IscU with bound [2Fe-2S] cluster | cytosol | - | WP_067471110.1 and WP_067472091.1 | -
ICYSDS: ISC Cysteine desulfuration | L-Cysteine + IscS sulfur acceptor protein -> L-Alanine + IscS with bound sulfur | cytosol | - | WP_067472091.1 | -
I2FE2SS2: ISC [2Fe-2S] Synthesis II | FADH2 + 2 Fe2+ + 2 IscS with bound sulfur + IscU with bound [2Fe-2S] cluster -> FAD + 6 H+ + 2 IscS sulfur acceptor protein + IscU with two bound [2Fe-2S] clusters | cytosol | - | WP_067471110.1 and WP_067472091.1 | -
I4FE4SR: ISC [4Fe-4S] Reduction | FADH2 + 2 H+ + IscU with two bound [2Fe-2S] clusters -> FAD + IscU with bound [4Fe-4S] cluster | cytosol | - | WP_067471110.1 and WP_067472091.1 | -
I4FE4ST: ISC [4Fe-4S] Transfer | 4 H+ + IscU with bound [4Fe-4S] cluster -> [4Fe-4S] iron-sulfur cluster + IscU scaffold protein | cytosol | - | WP_067471110.1 and WP_067472091.1 | -
I2FE2ST: ISC [2Fe-2S] Transfer | 4 H+ + IscU with bound [2Fe-2S] cluster -> [2Fe-2S] iron-sulfur cluster + IscU scaffold protein | cytosol | - | WP_067471110.1 and WP_067472091.1 | -
5DOAN: 5'-deoxyadenosine nuclosidase | 5'-Deoxyadenosine + H2O -> 5'-deoxyribose + Adenine | cytosol | - | WP_067475872.1 | -
FCLT: Ferrochelatase | Fe2+ + Protoporphyrin -> 2 H+ + Protoheme | cytosol | 4.99.1.1 | WP_075844915.1 | -
SHCHF: Sirohydrochlorin ferrochelatase | Fe2+ + Sirohydrochlorin -> 3 H+ + Siroheme | cytosol | 4.99.1.4 | WP_067471741.1 or WP_083657600.1 | -
MOHMT: 3-methyl-2-oxobutanoate hydroxymethyltransferase | 3-Methyl-2-oxobutanoate + H2O + 5,10-Methylenetetrahydrofolate -> 2-Dehydropantoate + 5,6,7,8-Tetrahydrofolate | cytosol | 2.1.2.11 | WP_067478471.1 | -
DPR: 2-dehydropantoate 2-reductase | 2-Dehydropantoate + H+ + NADPH -> NADP+ + (R)-Pantoate | cytosol | 1.1.1.169 | WP_067473014.1 | -
NADDP: NAD diphosphatase | H2O + NAD+ -> AMP + 2 H+ + NMN | cytosol | 3.6.1.9 | WP_067474874.1 or WP_082908355.1 | -
NMNN: NMN nucleosidase | H2O + NMN -> H+ + Nicotinamide + Alpha-D-Ribose 5-phosphate | cytosol | 3.2.2.14 | - | -
NNAM: Nicotinamidase | H2O + Nicotinamide -> Nicotinate + Ammonium | cytosol | 3.5.1.19 | WP_067470687.1 | -
NAMNPP: Nicotinic acid mononucleotide pyrophosphorylase | ATP + H2O + Nicotinate + 5-Phospho-alpha-D-ribose 1-diphosphate -> ADP + Nicotinate D-ribonucleotide + Phosphate + Diphosphate | cytosol | 6.3.4.21 | WP_067470685.1 | -
NADK: NAD kinase | ATP + NAD+ -> ADP + H+ + NADP+ | cytosol | 2.7.1.23 | WP_082908656.1 | -
NADS1: NAD synthase (nh3) | ATP + Deamino-NAD+ + Ammonium -> AMP + H+ + NAD+ + Diphosphate | cytosol | 6.3.1.5 | WP_082908532.1 | -
RNMK: Ribosylnicotinamide kinase | ATP + N Ribosylnicotinamide C11H15N2O5 -> ADP + H+ + NMN | cytosol | 2.7.1.22 | WP_082908542.1 | -
SERASr: (L-seryl)adenylate synthase | ATP + H+ + L-Serine <-> Diphosphate + L-seryl-AMP | cytosol | - | WP_067476921.1 | -
CPPPGO: Coproporphyrinogen oxidase (O2 required) | Coproporphyrinogen III + 2 H+ + O2 -> 2 CO2 + 2 H2O + Protoporphyrinogen IX | cytosol | 1.3.3.3 | WP_067471953.1 | -
PPPGO: Protoporphyrinogen oxidase (aerobic) | 1.5 O2 + Protoporphyrinogen IX -> 3 H2O + Protoporphyrin | cytosol | 1.3.3.4 | WP_067472027.1 or WP_082908271.1 | -
G1SAT: Glutamate-1-semialdehyde aminotransferase | L-Glutamate 1-semialdehyde <-> 5-Amino-4-oxopentanoate | cytosol | 5.4.3.8 | WP_075845018.1 | -
PPBNGS: Porphobilinogen synthase | 2 5-Amino-4-oxopentanoate -> H+ + 2 H2O + Porphobilinogen | cytosol | 4.2.1.24 | WP_067477855.1 | -
HMBS: Hydroxymethylbilane synthase | H2O + 4 Porphobilinogen -> Hydroxymethylbilane + 4 Ammonium | cytosol | 4.3.1.8 | WP_075845021.1 | -
UPP3S: Uroporphyrinogen-III synthase | Hydroxymethylbilane -> H2O + Uroporphyrinogen III | cytosol | 4.2.1.75 | WP_067477858.1 | -
UPP3MT: Uroporphyrinogen methyltransferase | 2 S-Adenosyl-L-methionine + Uroporphyrinogen III -> 2 S-Adenosyl-L-homocysteine + Dihydrosirohydrochlorin + H+ | cytosol | 2.1.1.107 | WP_067471741.1 | -
SHCHD2: Sirohydrochlorin dehydrogenase (NAD) | Dihydrosirohydrochlorin + NAD+ -> H+ + NADH + Sirohydrochlorin | cytosol | 1.3.1.76 | WP_067471741.1 or WP_083657600.1 | -
SHCHD3 | Dihydrosirohydrochlorin + NAD+ -> H+ + NADH + Sirohydrochlorin 2 | cytosol | - | WP_067471741.1 | -
UPPDC1: Uroporphyrinogen decarboxylase (uroporphyrinogen III) | 4 H+ + Uroporphyrinogen III -> 4 CO2 + Coproporphyrinogen III | cytosol | 4.1.1.37 | WP_067470951.1 | -
GLUTRR: Glutamyl-tRNA reductase | L-Glutamyl-tRNA(Glu) + H+ + NADPH -> L-Glutamate 1-semialdehyde + NADP+ + TRNA (Glu) | cytosol | 1.2.1.70 | WP_082908659.1 | -
GLUTRS: Glutamyl-tRNA synthetase | ATP + L-Glutamate + TRNA (Glu) -> AMP + L-Glutamyl-tRNA(Glu) + Diphosphate | cytosol | 6.1.1.24 | WP_083657608.1 | -

Genes: WP_083657663.1, WP_067475872.1, WP_067471013.1, WP_082908388.1, WP_067472986.1, WP_067476503.1, WP_082908555.1, WP_075844925.1, WP_067477524.1, WP_067473070.1, WP_067471747.1, WP_067471953.1, WP_067472139.1, WP_067476927.1, WP_067477605.1, WP_067472734.1, WP_082908314.1, WP_075845003.1, WP_067478607.1, WP_067471059.1, WP_067475463.1, WP_075845143.1, WP_067473180.1, WP_067477775.1, WP_067474933.1, WP_067477839.1, WP_075844938.1, WP_082908402.1, WP_067473014.1, WP_067470948.1, WP_067475727.1, WP_006897512.1, WP_067474478.1, WP_075844915.1, WP_067474252.1, WP_067471274.1, WP_067473287.1, WP_067477367.1, WP_082908424.1, WP_075845018.1, WP_067476773.1, WP_082908659.1, WP_083657608.1, WP_067475108.1, WP_067471756.1, WP_082908767.1, WP_067470997.1, WP_082908778.1, WP_075845021.1, WP_067472945.1, WP_067471110.1, WP_067472091.1, WP_082908353.1, WP_067472142.1, WP_075844768.1, WP_067473267.1, WP_067473410.1, WP_067478471.1, WP_067474874.1, WP_082908355.1, WP_082908656.1, WP_082908532.1, WP_067470685.1, WP_067470687.1, WP_082908406.1, WP_075845001.1, WP_067473473.1, WP_075844997.1, WP_075844815.1, WP_082908438.1, WP_067475076.1, WP_067477855.1, WP_067471045.1, WP_067472027.1, WP_082908271.1, WP_067477030.1, WP_067473061.1, WP_082908307.1, WP_067471061.1, WP_067471341.1, WP_082908542.1, WP_067476921.1, WP_075844969.1, WP_082908379.1, WP_083657603.1, WP_067471741.1, WP_083657600.1, WP_082908660.1, WP_083657643.1, WP_075845175.1, WP_067472893.1, WP_067472896.1, WP_067477047.1, WP_067475730.1, WP_082908399.1, WP_067477858.1, WP_067470951.1